# Fatty acid biosynthesis - Alternaria dauci
KEGG pathway adac00061
Organism: Alternaria dauci (Eukaryotes > Fungi > Ascomycetes > Dothideomycetes)
Genes are placed on KEGG's reference pathway by orthology. The organism may not use every step.
Class: Metabolism > Lipid metabolism

Fatty acid biosynthesis, elongation (module M00083, complete in this genome)
1) Acetyl-[acyl-carrier protein] + Malonyl-[acyl-carrier protein] => Acetoacetyl-[acp]. Acetyl-[acyl-carrier protein] + Malonyl-[acyl-carrier protein] <=> Acetoacetyl-[acp] + CO2 + Acyl-carrier protein (R04355, EC 2.3.1.179, 2.3.1.86). Catalysed by fatty acid synthase subunit alpha, fungi type: ACET3X_001134 (96081456); 3-oxoacyl-[acyl-carrier-protein] synthase II: ACET3X_005247 (96085569).
2) Acetoacetyl-[acp] <=> (3R)-3-Hydroxybutanoyl-[acyl-carrier protein]. (3R)-3-Hydroxybutanoyl-[acyl-carrier protein] + NADP+ <=> Acetoacetyl-[acp] + NADPH + H+ (R04533, EC 1.1.1.100, 2.3.1.86). Catalysed by 3-oxoacyl-[acyl-carrier protein] reductase: ACET3X_000506 (96080828), ACET3X_002435 (96082757), ACET3X_002630 (96082952), ACET3X_006356 (96086678); fatty acid synthase subunit alpha, fungi type: ACET3X_001134.
3) (3R)-3-Hydroxybutanoyl-[acyl-carrier protein] <=> But-2-enoyl-[acyl-carrier protein]. (3R)-3-Hydroxybutanoyl-[acyl-carrier protein] <=> But-2-enoyl-[acyl-carrier protein] + H2O (R04428, EC 2.3.1.86). Catalysed by fatty acid synthase subunit beta, fungi type: ACET3X_001133 (96081455).
4) But-2-enoyl-[acyl-carrier protein] <=> Butyryl-[acp]. Butyryl-[acp] + NADP+ <=> But-2-enoyl-[acyl-carrier protein] + NADPH + H+ (R04430, EC 2.3.1.86, 1.3.1.-). Catalysed by fatty acid synthase subunit beta, fungi type: ACET3X_001133; mitochondrial enoyl-[acyl-carrier protein] reductase / trans-2-enoyl-CoA reductase: ACET3X_000760 (96081082).
5) Butyryl-[acp] + Malonyl-[acyl-carrier protein] => 3-Oxohexanoyl-[acp]. Butyryl-[acp] + Malonyl-[acyl-carrier protein] <=> 3-Oxohexanoyl-[acp] + CO2 + Acyl-carrier protein (R04952, EC 2.3.1.179, 2.3.1.86). Catalysed by fatty acid synthase subunit alpha, fungi type: ACET3X_001134; 3-oxoacyl-[acyl-carrier-protein] synthase II: ACET3X_005247.
6) 3-Oxohexanoyl-[acp] <=> (3R)-3-Hydroxyhexanoyl-[acyl-carrier protein]. (3R)-3-Hydroxyhexanoyl-[acyl-carrier protein] + NADP+ <=> 3-Oxohexanoyl-[acp] + NADPH + H+ (R04953, EC 1.1.1.100, 2.3.1.86). Catalysed by 3-oxoacyl-[acyl-carrier protein] reductase: ACET3X_000506, ACET3X_002435, ACET3X_002630, ACET3X_006356; fatty acid synthase subunit alpha, fungi type: ACET3X_001134.
7) (3R)-3-Hydroxyhexanoyl-[acyl-carrier protein] <=> trans-Hex-2-enoyl-[acp]. (3R)-3-Hydroxyhexanoyl-[acyl-carrier protein] <=> trans-Hex-2-enoyl-[acp] + H2O (R04954, EC 2.3.1.86). Catalysed by fatty acid synthase subunit beta, fungi type: ACET3X_001133.
8) trans-Hex-2-enoyl-[acp] <=> Hexanoyl-[acp]. Hexanoyl-[acp] + NADP+ <=> trans-Hex-2-enoyl-[acp] + NADPH + H+ (R04956, EC 2.3.1.86, 1.3.1.-). Catalysed by fatty acid synthase subunit beta, fungi type: ACET3X_001133; mitochondrial enoyl-[acyl-carrier protein] reductase / trans-2-enoyl-CoA reductase: ACET3X_000760.
9) Hexanoyl-[acp] + Malonyl-[acyl-carrier protein] => 3-Oxooctanoyl-[acp]. Hexanoyl-[acp] + Malonyl-[acyl-carrier protein] <=> 3-Oxooctanoyl-[acp] + CO2 + Acyl-carrier protein (R04957, EC 2.3.1.179, 2.3.1.86). Catalysed by fatty acid synthase subunit alpha, fungi type: ACET3X_001134; 3-oxoacyl-[acyl-carrier-protein] synthase II: ACET3X_005247.
10) 3-Oxooctanoyl-[acp] <=> (3R)-3-Hydroxyoctanoyl-[acyl-carrier protein]. (3R)-3-Hydroxyoctanoyl-[acyl-carrier protein] + NADP+ <=> 3-Oxooctanoyl-[acp] + NADPH + H+ (R04536, EC 1.1.1.100, 2.3.1.86). Catalysed by 3-oxoacyl-[acyl-carrier protein] reductase: ACET3X_000506, ACET3X_002435, ACET3X_002630, ACET3X_006356; fatty acid synthase subunit alpha, fungi type: ACET3X_001134.
11) (3R)-3-Hydroxyoctanoyl-[acyl-carrier protein] <=> trans-Oct-2-enoyl-[acp]. (3R)-3-Hydroxyoctanoyl-[acyl-carrier protein] <=> trans-Oct-2-enoyl-[acp] + H2O (R04537, EC 2.3.1.86). Catalysed by fatty acid synthase subunit beta, fungi type: ACET3X_001133.
12) trans-Oct-2-enoyl-[acp] <=> Octanoyl-[acp]. Octanoyl-[acp] + NADP+ <=> trans-Oct-2-enoyl-[acp] + NADPH + H+ (R04959, EC 2.3.1.86, 1.3.1.-). Catalysed by fatty acid synthase subunit beta, fungi type: ACET3X_001133; mitochondrial enoyl-[acyl-carrier protein] reductase / trans-2-enoyl-CoA reductase: ACET3X_000760.
13) Octanoyl-[acp] + Malonyl-[acyl-carrier protein] => 3-Oxodecanoyl-[acp]. Octanoyl-[acp] + Malonyl-[acyl-carrier protein] <=> 3-Oxodecanoyl-[acp] + CO2 + Acyl-carrier protein (R04960, EC 2.3.1.179, 2.3.1.86). Catalysed by fatty acid synthase subunit alpha, fungi type: ACET3X_001134; 3-oxoacyl-[acyl-carrier-protein] synthase II: ACET3X_005247.
14) 3-Oxodecanoyl-[acp] <=> (3R)-3-Hydroxydecanoyl-[acyl-carrier protein]. (3R)-3-Hydroxydecanoyl-[acyl-carrier protein] + NADP+ <=> 3-Oxodecanoyl-[acp] + NADPH (R04534, EC 1.1.1.100, 2.3.1.86). Catalysed by 3-oxoacyl-[acyl-carrier protein] reductase: ACET3X_000506, ACET3X_002435, ACET3X_002630, ACET3X_006356; fatty acid synthase subunit alpha, fungi type: ACET3X_001134.
15) (3R)-3-Hydroxydecanoyl-[acyl-carrier protein] <=> trans-Dec-2-enoyl-[acp]. (3R)-3-Hydroxydecanoyl-[acyl-carrier protein] <=> trans-Dec-2-enoyl-[acp] + H2O (R04535, EC 2.3.1.86). Catalysed by fatty acid synthase subunit beta, fungi type: ACET3X_001133.
16) trans-Dec-2-enoyl-[acp] <=> Decanoyl-[acp]. Decanoyl-[acp] + NADP+ <=> trans-Dec-2-enoyl-[acp] + NADPH + H+ (R04962, EC 2.3.1.86, 1.3.1.-). Catalysed by fatty acid synthase subunit beta, fungi type: ACET3X_001133; mitochondrial enoyl-[acyl-carrier protein] reductase / trans-2-enoyl-CoA reductase: ACET3X_000760.
17) Decanoyl-[acp] + Malonyl-[acyl-carrier protein] => 3-Oxododecanoyl-[acp]. Decanoyl-[acp] + Malonyl-[acyl-carrier protein] <=> 3-Oxododecanoyl-[acp] + CO2 + Acyl-carrier protein (R04963, EC 2.3.1.179, 2.3.1.86). Catalysed by fatty acid synthase subunit alpha, fungi type: ACET3X_001134; 3-oxoacyl-[acyl-carrier-protein] synthase II: ACET3X_005247.
18) 3-Oxododecanoyl-[acp] <=> (3R)-3-Hydroxydodecanoyl-[acyl-carrier protein]. (3R)-3-Hydroxydodecanoyl-[acyl-carrier protein] + NADP+ <=> 3-Oxododecanoyl-[acp] + NADPH + H+ (R04964, EC 1.1.1.100, 2.3.1.86). Catalysed by 3-oxoacyl-[acyl-carrier protein] reductase: ACET3X_000506, ACET3X_002435, ACET3X_002630, ACET3X_006356; fatty acid synthase subunit alpha, fungi type: ACET3X_001134.
19) (3R)-3-Hydroxydodecanoyl-[acyl-carrier protein] <=> trans-Dodec-2-enoyl-[acp]. (3R)-3-Hydroxydodecanoyl-[acyl-carrier protein] <=> trans-Dodec-2-enoyl-[acp] + H2O (R04965, EC 2.3.1.86). Catalysed by fatty acid synthase subunit beta, fungi type: ACET3X_001133.
20) trans-Dodec-2-enoyl-[acp] <=> Dodecanoyl-[acyl-carrier protein]. Dodecanoyl-[acyl-carrier protein] + NADP+ <=> trans-Dodec-2-enoyl-[acp] + NADPH + H+ (R04725, EC 2.3.1.86, 1.3.1.-). Catalysed by fatty acid synthase subunit beta, fungi type: ACET3X_001133; mitochondrial enoyl-[acyl-carrier protein] reductase / trans-2-enoyl-CoA reductase: ACET3X_000760.
21) Dodecanoyl-[acyl-carrier protein] + Malonyl-[acyl-carrier protein] => 3-Oxotetradecanoyl-[acp]. Dodecanoyl-[acyl-carrier protein] + Malonyl-[acyl-carrier protein] <=> 3-Oxotetradecanoyl-[acp] + CO2 + Acyl-carrier protein (R04726, EC 2.3.1.179, 2.3.1.86). Catalysed by fatty acid synthase subunit alpha, fungi type: ACET3X_001134; 3-oxoacyl-[acyl-carrier-protein] synthase II: ACET3X_005247.
22) 3-Oxotetradecanoyl-[acp] <=> (3R)-3-Hydroxytetradecanoyl-[acyl-carrier protein]. (3R)-3-Hydroxytetradecanoyl-[acyl-carrier protein] + NADP+ <=> 3-Oxotetradecanoyl-[acp] + NADPH + H+ (R04566, EC 1.1.1.100, 2.3.1.86). Catalysed by 3-oxoacyl-[acyl-carrier protein] reductase: ACET3X_000506, ACET3X_002435, ACET3X_002630, ACET3X_006356; fatty acid synthase subunit alpha, fungi type: ACET3X_001134.
23) (3R)-3-Hydroxytetradecanoyl-[acyl-carrier protein] <=> trans-Tetradec-2-enoyl-[acp]. (3R)-3-Hydroxytetradecanoyl-[acyl-carrier protein] <=> trans-Tetradec-2-enoyl-[acp] + H2O (R04568, EC 2.3.1.86). Catalysed by fatty acid synthase subunit beta, fungi type: ACET3X_001133.
24) trans-Tetradec-2-enoyl-[acp] <=> Tetradecanoyl-[acp]. Tetradecanoyl-[acp] + NADP+ <=> trans-Tetradec-2-enoyl-[acp] + NADPH + H+ (R04967, EC 2.3.1.86, 1.3.1.-). Catalysed by fatty acid synthase subunit beta, fungi type: ACET3X_001133; mitochondrial enoyl-[acyl-carrier protein] reductase / trans-2-enoyl-CoA reductase: ACET3X_000760.
25) Tetradecanoyl-[acp] + Malonyl-[acyl-carrier protein] => 3-Oxohexadecanoyl-[acp]. Tetradecanoyl-[acp] + Malonyl-[acyl-carrier protein] <=> 3-Oxohexadecanoyl-[acp] + CO2 + Acyl-carrier protein (R04968, EC 2.3.1.179, 2.3.1.86). Catalysed by fatty acid synthase subunit alpha, fungi type: ACET3X_001134; 3-oxoacyl-[acyl-carrier-protein] synthase II: ACET3X_005247.
26) 3-Oxohexadecanoyl-[acp] <=> (3R)-3-Hydroxypalmitoyl-[acyl-carrier protein]. (3R)-3-Hydroxypalmitoyl-[acyl-carrier protein] + NADP+ <=> 3-Oxohexadecanoyl-[acp] + NADPH + H+ (R04543, EC 1.1.1.100, 2.3.1.86). Catalysed by 3-oxoacyl-[acyl-carrier protein] reductase: ACET3X_000506, ACET3X_002435, ACET3X_002630, ACET3X_006356; fatty acid synthase subunit alpha, fungi type: ACET3X_001134.
27) (3R)-3-Hydroxypalmitoyl-[acyl-carrier protein] <=> trans-Hexadec-2-enoyl-[acp]. (3R)-3-Hydroxypalmitoyl-[acyl-carrier protein] <=> trans-Hexadec-2-enoyl-[acp] + H2O (R04544, EC 2.3.1.86). Catalysed by fatty acid synthase subunit beta, fungi type: ACET3X_001133.
28) trans-Hexadec-2-enoyl-[acp] <=> Hexadecanoyl-[acp]. Hexadecanoyl-[acp] + NADP+ <=> trans-Hexadec-2-enoyl-[acp] + NADPH + H+ (R04970, EC 2.3.1.86, 1.3.1.-). Catalysed by fatty acid synthase subunit beta, fungi type: ACET3X_001133; mitochondrial enoyl-[acyl-carrier protein] reductase / trans-2-enoyl-CoA reductase: ACET3X_000760.

Fatty acid biosynthesis, initiation (module M00082, complete in this genome)
1) Acetyl-CoA <=> Malonyl-CoA. ATP + Acetyl-CoA + HCO3- <=> ADP + Orthophosphate + Malonyl-CoA (R00742, EC 6.4.1.2). Catalysed by acetyl-CoA carboxylase / biotin carboxylase 1: ACET3X_007550 (96087872).
2) Malonyl-CoA => Malonyl-[acyl-carrier protein]. Malonyl-CoA + Acyl-carrier protein <=> CoA + Malonyl-[acyl-carrier protein] (R01626, EC 2.3.1.39, 2.3.1.86). Catalysed by [acyl-carrier-protein] S-malonyltransferase: ACET3X_003849 (96084171); fatty acid synthase subunit beta, fungi type: ACET3X_001133.
3) From the substrate of step 1: Acetyl-CoA => Acetyl-[acyl-carrier protein]. Acetyl-CoA + Acyl-carrier protein <=> CoA + Acetyl-[acyl-carrier protein] (R01624, EC 2.3.1.86). Catalysed by fatty acid synthase subunit beta, fungi type: ACET3X_001133.
4) Acetyl-[acyl-carrier protein] + Malonyl-[acyl-carrier protein] => Acetoacetyl-[acp]. Reaction R04355 (ACET3X_001134, ACET3X_005247), as in step 1 of module M00083.

Further reactions
  Hexadecanoic acid => Palmitoyl-CoA. ATP + Hexadecanoic acid + CoA <=> AMP + Palmitoyl-CoA + Diphosphate (R01280, EC 6.2.1.3). Catalysed by long-chain-fatty-acid---CoA ligase: ACET3X_000848 (96081170), ACET3X_006005 (96086327).
  Acyl-[acyl-carrier protein] + Malonyl-[acyl-carrier protein] => 3-Oxoacyl-[acyl-carrier protein]. Acyl-[acyl-carrier protein] + Malonyl-[acyl-carrier protein] <=> 3-Oxoacyl-[acyl-carrier protein] + CO2 + Acyl-carrier protein (R02768, EC 2.3.1.179). Catalysed by 3-oxoacyl-[acyl-carrier-protein] synthase II: ACET3X_005247.
  3-Oxoacyl-[acyl-carrier protein] <=> (3R)-3-Hydroxyacyl-[acyl-carrier protein]. (3R)-3-Hydroxyacyl-[acyl-carrier protein] + NADP+ <=> 3-Oxoacyl-[acyl-carrier protein] + NADPH + H+ (R02767, EC 1.1.1.100). Catalysed by 3-oxoacyl-[acyl-carrier protein] reductase: ACET3X_000506, ACET3X_002435, ACET3X_002630, ACET3X_006356.
  trans-2,3-Dehydroacyl-[acyl-carrier protein] <=> Acyl-[acyl-carrier protein]. Acyl-[acyl-carrier protein] + NADP+ <=> trans-2,3-Dehydroacyl-[acyl-carrier protein] + NADPH + H+ (R01404, EC 1.3.1.-). Catalysed by fatty acid synthase subunit beta, fungi type: ACET3X_001133; mitochondrial enoyl-[acyl-carrier protein] reductase / trans-2-enoyl-CoA reductase: ACET3X_000760.
  Hexadecanoyl-[acp] + Malonyl-[acyl-carrier protein] => 3-Oxostearoyl-[acp]. Hexadecanoyl-[acp] + Malonyl-[acyl-carrier protein] <=> 3-Oxostearoyl-[acp] + Acyl-carrier protein + CO2 (R07762, EC 2.3.1.179). Catalysed by 3-oxoacyl-[acyl-carrier-protein] synthase II: ACET3X_005247.
  3-Oxostearoyl-[acp] <=> (3R)-3-Hydroxyoctadecanoyl-[acyl-carrier protein]. 3-Oxostearoyl-[acp] + NADPH + H+ <=> (3R)-3-Hydroxyoctadecanoyl-[acyl-carrier protein] + NADP+ (R07763, EC 1.1.1.100). Catalysed by 3-oxoacyl-[acyl-carrier protein] reductase: ACET3X_000506, ACET3X_002435, ACET3X_002630, ACET3X_006356.
  Hexadecanoyl-[acp] => Palmitoyl-CoA. Hexadecanoyl-[acp] + CoA <=> Palmitoyl-CoA + Acyl-carrier protein (R10700, EC 2.3.1.86). Catalysed by fatty acid synthase subunit beta, fungi type: ACET3X_001133.
  Long-chain fatty acid => Long-chain acyl-CoA. ATP + Long-chain fatty acid + CoA <=> AMP + Diphosphate + Long-chain acyl-CoA (R00390, EC 6.2.1.3). Catalysed by long-chain-fatty-acid---CoA ligase: ACET3X_000848, ACET3X_006005.
  Malonyl-CoA + Acetyl-CoA => Long-chain acyl-CoA. Acetyl-CoA + n Malonyl-CoA + 2n NADPH + 4n H+ <=> Long-chain acyl-CoA + n CoA + n CO2 + 2n NADP+ + n H2O (R05190, EC 2.3.1.86). Catalysed by fatty acid synthase subunit alpha, fungi type: ACET3X_001134; fatty acid synthase subunit beta, fungi type: ACET3X_001133.
  Malonate => Malonyl-CoA. ATP + Malonate + CoA <=> AMP + Diphosphate + Malonyl-CoA (R12300, EC 6.2.1.76, 6.2.1.-). Catalysed by malonyl-CoA/methylmalonyl-CoA synthetase: ACET3X_005115 (96085437).

Modules complete in this genome
  beta-Oxidation, acyl-CoA synthesis (M00086)
  Fatty acid biosynthesis, initiation (M00082)
  Fatty acid biosynthesis, elongation (M00083)
